5-phospho-alpha-D-ribose 1-diphosphate biosynthesis in Sulfuricaulis limicola

Class: Metabolic intermediate biosynthesis. Proteins placed by automatic annotation (unreviewed entries).

Sub-pathway: 5-phospho-alpha-D-ribose 1-diphosphate from D-ribose 5-phosphate (route I)
Step 1 of 1: ribose-phosphate diphosphokinase (EC 2.7.6.1). Genes: prs (SCL_0717, A0A1B4XE18)
  D-ribose 5-phosphate + ATP = 5-phospho-alpha-D-ribose 1-diphosphate + AMP + H(+) [RHEA:15609]
